A KEGG organism pathway
Organism: Pedobacter terrestris AW1-32
Projected from a reference pathway through KEGG orthologs, so not all of it need apply to this organism.
Only part of this genome's gene assignments is listed here.

Reactions
* Sulfate <=> Adenylyl sulfate. ATP + Sulfate <=> Diphosphate + Adenylyl sulfate (R00529, EC 2.7.7.4). Catalysed by sulfate adenylyltransferase subunit 2: cysD (ACJVDH_11595).

The pathway described above: Sulfur metabolism - Pedobacter terrestris AW1-32
KEGG pathway peda00920
Class: Metabolism > Energy metabolism
